One subsystem of AGORA2 Bacillus smithii 7 3 47FAA, a genome-scale metabolic model of Bacillus smithii 7 3 47FAA, version 2.01: 23 reactions and 16 genes.

1. Carbamoyl-Phosphate Synthase (Glutamine-Hydrolysing), EC 6.3.5.5
   2 ATP + L-glutamine + H2O + Bicarbonate → 2 ADP + Carbamoyl phosphate + L-glutamate + 2 H+ + phosphate  (cytosol)
   Genes: HMPREF1015_RS10405 and HMPREF1015_RS10410

2. aspartate carbamoyltransferase, EC 2.1.3.2
   L-aspartate + Carbamoyl phosphate → N-Carbamoyl-L-aspartate + H+ + phosphate  (cytosol)
   Genes: HMPREF1015_RS10395

3. Dihydroorotase, EC 3.5.2.3
   (S)-dihydroorotate + H2O ⇌ N-Carbamoyl-L-aspartate + H+  (cytosol)
   Genes: HMPREF1015_RS10400

4. CTP Synthase (Glutamine), EC 6.3.4.2
   ATP + L-glutamine + H2O + UTP → ADP + CTP + L-glutamate + 2 H+ + phosphate  (cytosol)
   Genes: HMPREF1015_RS04850

5. dihydoorotic acid dehydrogenase (quinone8), EC 1.3.5.2
   (S)-dihydroorotate + Ubiquinone-8 → Orotate + Ubiquinol-8  (cytosol)
   Genes: HMPREF1015_RS10420 and HMPREF1015_RS10415

6. Orotidine-5-phosphate pyrophosphate phosphoribosyltransferase, EC 2.4.2.10
   Orotate + 5-Phospho-alpha-D-ribose 1-diphosphate → Orotidine 5-phosphate + Diphosphate  (cytosol)
   Genes: HMPREF1015_RS10430

7. Orotidine-5-Phosphate Decarboxylase, EC 4.1.1.23
   H+ + Orotidine 5-phosphate → CO2 + UMP  (cytosol)
   Genes: HMPREF1015_RS10425

8. dihydroorotic acid (menaquinone-8), EC 1.3.5.2
   (S)-dihydroorotate + Menaquinone 8 → Menaquinol 8 + Orotate  (cytosol)
   Genes: HMPREF1015_RS10420 and HMPREF1015_RS10415

9. Uridine Kinase (ATP:Uridine), EC 2.7.1.213, 2.7.1.48
   ATP + Uridine → ADP + H+ + UMP  (cytosol)
   Genes: HMPREF1015_RS14585

10. cytidine kinase (dCTP:Cytidine), EC 2.7.1.48
   Cytidine + dCTP → CMP + dCDP + H+  (cytosol)
   Genes: HMPREF1015_RS14585

11. cytidine kinase (dUTP:Cytidine), EC 2.7.1.48
   Cytidine + dUTP → CMP + dUDP + H+  (cytosol)
   Genes: HMPREF1015_RS14585

12. cytidine kinase (dATP:Cytidine), EC 2.7.1.48
   Cytidine + dATP → CMP + dADP + H+  (cytosol)
   Genes: HMPREF1015_RS14585

13. cytidine kinase (dGTP:Cytidine), EC 2.7.1.48
   Cytidine + dGTP → CMP + dGDP + H+  (cytosol)
   Genes: HMPREF1015_RS14585

14. cytidine kinase (dTTP:Cytidine), EC 2.7.1.48
   Cytidine + dTTP → CMP + dTDP + H+  (cytosol)
   Genes: HMPREF1015_RS14585

15. uridine kinase (GTP:Uridine), EC 2.7.1.48
   GTP + Uridine → GDP + H+ + UMP  (cytosol)
   Genes: HMPREF1015_RS14585

16. uridine kinase (ITP:Uridine), EC 2.7.1.48
   ITP(3-) + Uridine → H+ + IDP(3-) + UMP  (cytosol)
   Genes: HMPREF1015_RS14585

17. uridine kinase (UTP:Uridine), EC 2.7.1.48
   Uridine + UTP → H+ + UDP + UMP  (cytosol)
   Genes: HMPREF1015_RS14585

18. uridine kinase (dCTP:Uridine), EC 2.7.1.48
   dCTP + Uridine → dCDP + H+ + UMP  (cytosol)
   Genes: HMPREF1015_RS14585

19. uridine kinase (dUTP:Uridine), EC 2.7.1.48
   dUTP + Uridine → dUDP + H+ + UMP  (cytosol)
   Genes: HMPREF1015_RS14585

20. uridine kinase (dATP:Uridine), EC 2.7.1.48
   dATP + Uridine → dADP + H+ + UMP  (cytosol)
   Genes: HMPREF1015_RS14585

21. uridine kinase (dGTP:Uridine), EC 2.7.1.48
   dGTP + Uridine → dGDP + H+ + UMP  (cytosol)
   Genes: HMPREF1015_RS14585

22. uridine kinase (dTTP:Uridine), EC 2.7.1.48
   dTTP + Uridine → dTDP + H+ + UMP  (cytosol)
   Genes: HMPREF1015_RS14585

23. yUMP synthetase, EC 4.2.1.70
   alpha-D-Ribose 5-phosphate + uracil ⇌ H2O + Pseudouridine 5-phosphate  (cytosol)
   Genes: (HMPREF1015_RS11445 and HMPREF1015_RS10940) or (unknown gene and HMPREF1015_RS15740 and unknown gene and (HMPREF1015_RS04195 or HMPREF1015_RS10385) and HMPREF1015_RS13540 and unknown gene)

Genes: HMPREF1015_RS10395, HMPREF1015_RS10405, HMPREF1015_RS10410, HMPREF1015_RS04850, HMPREF1015_RS10420, HMPREF1015_RS10415, HMPREF1015_RS10400, HMPREF1015_RS10425, HMPREF1015_RS10430, HMPREF1015_RS14585, HMPREF1015_RS11445, HMPREF1015_RS10940, HMPREF1015_RS15740, HMPREF1015_RS04195, HMPREF1015_RS10385, HMPREF1015_RS13540

Subsystem: Pyrimidine synthesis